Organism: Homo sapiens

Predicted complexes listed under this subunit:
TIMP2, WNT3, [this subunit] [hu.MAP3]
WNT3, [this subunit] [hu.MAP, hu.MAP3]

Subunit: WNT3A